# Predicted complex AREL1-CYP4F11-ENTREP3-IL18RAP and others
Organism: Homo sapiens
Complex Portal accession: CPX-22668

Components:
1. AREL1 (Apoptosis-resistant E3 ubiquitin protein ligase 1, UniProt O15033)
2. IL18RAP (Interleukin-18 receptor accessory protein, UniProt O95256)
3. PIGA (Phosphatidylinositol N-acetylglucosaminyltransferase subunit A, UniProt P37287)
4. PIGP (Phosphatidylinositol N-acetylglucosaminyltransferase subunit P, UniProt P57054)
5. ENTREP3 (Protein ENTREP3, UniProt P81408)
6. KCNH2 (Voltage-gated inwardly rectifying potassium channel KCNH2, UniProt Q12809)
7. PIGH (Phosphatidylinositol N-acetylglucosaminyltransferase subunit H, UniProt Q14442)
8. SLC4A11 (Solute carrier family 4 member 11, UniProt Q8NBS3)
9. PIGQ (Phosphatidylinositol N-acetylglucosaminyltransferase subunit Q, UniProt Q9BRB3)
10. CYP4F11 (Cytochrome P450 4F11, UniProt Q9HBI6)

hu.MAP: huMAP3_07567.1
Evidence: machine learning method evidence used in automatic assertion (ECO:0008004)